Redox Metabolism in Sphingomonas phyllosphaerae FA2
Subsystem of EMBL GEMs Sphingomonas phyllosphaerae FA2, a genome-scale metabolic model of Sphingomonas phyllosphaerae FA2. It holds 3 reactions and 2 genes.
The model file names no subsystems; reactions are grouped by the subsystem or pathway that their identifiers have in BiGG, VMH, KEGG or MetaCyc, so a group may be only a fragment of its pathway.

- Formyl-CoA + H2O => CoA + Formate + H+ in the cytosol. Formyl coa hydrolase (EC 3.1.2.10), no gene assigned.
- Hydrogen peroxide + Methanol => Formaldehyde + 2 H2O in the cytosol. Peroxidase (multiple substrates) (EC 1.11.1.7), encoded by WP_028967588.1.
- Formaldehyde + H2O + NAD+ => Formate + 2 H+ + NADH in the cytosol. Aldehyde dehydrogenase  formaldehyde  NAD (EC 1.2.1.46), encoded by WP_028964943.1.